# sdc3
Organism: Danio rerio

Ligands in cell-cell communication lists:
agrp: listed by ConnectomeDB2025; inferred from the human pair; PMID 11461706
angptl4: listed by ConnectomeDB2025; inferred from the human pair; PMID 29017031
artna: listed by ConnectomeDB2025; inferred from the human pair; PMID 21200028
col5a1: listed by ConnectomeDB2025; inferred from the human pair; PMID 11751872
col5a3a: listed by ConnectomeDB2025; inferred from the human pair; PMID 11751872
fgf2: listed by ConnectomeDB2025; inferred from the human pair; PMID 8344959
gdnfa: listed by ConnectomeDB2025; inferred from the human pair; PMID 21200028
mdkb: listed by ConnectomeDB2025; inferred from the human pair; PMID 9089390
nrtn: listed by ConnectomeDB2025; inferred from the human pair; PMID 21200028
ptn: listed by ConnectomeDB2025; inferred from the human pair; PMID 8175719